Clusters of the STRING functional association network
Organism: Manihot esculenta

ATP-binding cassette transporter, PDR-like subfamily G, domain 2, and ABC transporters: A0A251JS59, A0A2C9U6Z8, A0A2C9UAI9, A0A2C9UMJ4, A0A2C9UPE5, A0A2C9UZ08, A0A2C9UZ79, A0A2C9V1J9, A0A2C9V3P2, A0A2C9V9X9, A0A2C9VAF9, A0A2C9VYG2, A0A2C9VYI3, A0A2C9W279, A0A2C9W291, A0A2C9W5F0
ATP-binding cassette transporter, PDR-like subfamily G, domain 1, and Gamma-aminobutyric acid transport: A0A251JS59, A0A2C9UPE5, A0A2C9UZ08, A0A2C9UZ79, A0A2C9V3P2, A0A2C9VAF9, A0A2C9VYG2, A0A2C9VYI3, A0A2C9W279, A0A2C9W291
ATP-binding cassette transporter, PDR-like subfamily G, domain 2, and Gamma-aminobutyric acid transport: A0A2C9UZ79, A0A2C9VAF9, A0A2C9VYG2, A0A2C9VYI3, A0A2C9W291
ABC transporters, and HMG-box domain: A0A2C9U6Z8, A0A2C9UAI9, A0A2C9UMJ4, A0A2C9V1J9, A0A2C9W5F0
Mixed, incl. ABC transporters in lipid homeostasis, and Ancient conserved domain protein family: A0A251JR39, A0A251KPF8, A0A2C9U3C5, A0A2C9U6V4, A0A2C9U7F6, A0A2C9UI17, A0A2C9UI64, A0A2C9UKX6, A0A2C9UL90, A0A2C9ULI7, A0A2C9UM49, A0A2C9UME3, A0A2C9UPN9, A0A2C9UPU5, A0A2C9UR00, A0A2C9UT40, A0A2C9UW79, A0A2C9UXA1, A0A2C9UXM5, A0A2C9UXP6, A0A2C9UXR7, A0A2C9V2Q5, A0A2C9V3F6, A0A2C9V4R0, A0A2C9V597, A0A2C9VAL4, A0A2C9VC26, A0A2C9VD76, A0A2C9VED4, A0A2C9VJH1, A0A2C9VL30, A0A2C9VLB9, A0A2C9VLJ2, A0A2C9VN00, A0A2C9VN91, A0A2C9VPN1, A0A2C9VR34, A0A2C9VTJ6, A0A2C9VY37, A0A2C9VYP2, A0A2C9VZM8, A0A2C9W116, A0A2C9W1S7, A0A2C9W2P9, A0A2C9W6H8, A0A2C9WDH5, A0A2C9WP14, A0A2C9WP45
Mixed, incl. Ancient conserved domain protein family, and Pyruvate transport: A0A251JR39, A0A251KPF8, A0A2C9U6V4, A0A2C9U7F6, A0A2C9UI17, A0A2C9UKX6, A0A2C9UL90, A0A2C9UME3, A0A2C9UPN9, A0A2C9UPU5, A0A2C9UR00, A0A2C9UW79, A0A2C9UXA1, A0A2C9UXP6, A0A2C9UXR7, A0A2C9V2Q5, A0A2C9V3F6, A0A2C9V4R0, A0A2C9V597, A0A2C9VAL4, A0A2C9VC26, A0A2C9VED4, A0A2C9VL30, A0A2C9VLJ2, A0A2C9VN00, A0A2C9VPN1, A0A2C9VR34, A0A2C9VY37, A0A2C9VYP2, A0A2C9VZM8, A0A2C9W1S7, A0A2C9WDH5, A0A2C9WP14, A0A2C9WP45
Mixed, incl. Pyruvate transport, and Haemolysin-III related: A0A251JR39, A0A251KPF8, A0A2C9U6V4, A0A2C9U7F6, A0A2C9UKX6, A0A2C9UPN9, A0A2C9UR00, A0A2C9UW79, A0A2C9UXA1, A0A2C9UXP6, A0A2C9UXR7, A0A2C9V2Q5, A0A2C9V3F6, A0A2C9V4R0, A0A2C9V597, A0A2C9VL30, A0A2C9VN00, A0A2C9VZM8, A0A2C9WP45
Pyruvate transport, and Haemolysin-III related: A0A251JR39, A0A251KPF8, A0A2C9U6V4, A0A2C9U7F6, A0A2C9UKX6, A0A2C9UPN9, A0A2C9UR00, A0A2C9UXP6, A0A2C9UXR7, A0A2C9V4R0, A0A2C9VL30, A0A2C9VN00, A0A2C9VZM8, A0A2C9WP45
Pyruvate transport: A0A251JR39, A0A251KPF8, A0A2C9U6V4, A0A2C9U7F6, A0A2C9UPN9
Haemolysin-III related, and Ancient conserved domain protein family: A0A2C9UR00, A0A2C9UXP6, A0A2C9UXR7, A0A2C9V4R0, A0A2C9VL30, A0A2C9VZM8
Mixed, incl. Ancient conserved domain protein family, and ABC transporters in lipid homeostasis: A0A2C9UI17, A0A2C9UL90, A0A2C9UME3, A0A2C9UPU5, A0A2C9VAL4, A0A2C9VC26, A0A2C9VED4, A0A2C9VLJ2, A0A2C9VPN1, A0A2C9VR34, A0A2C9VY37, A0A2C9VYP2, A0A2C9W1S7, A0A2C9WDH5, A0A2C9WP14
Ancient conserved domain protein family, and Transport of nucleotide sugars: A0A2C9UI17, A0A2C9UL90, A0A2C9UME3, A0A2C9UPU5, A0A2C9VLJ2, A0A2C9VPN1, A0A2C9VR34, A0A2C9VY37, A0A2C9W1S7, A0A2C9WP14
Ancient conserved domain protein family, and Transport of nucleotide sugars: A0A2C9UI17, A0A2C9UL90, A0A2C9VPN1, A0A2C9VR34, A0A2C9WP14
Mixed, incl. Nucleoside transporter, and Efflux transmembrane transporter activity: A0A2C9U3C5, A0A2C9UI64, A0A2C9ULI7, A0A2C9UM49, A0A2C9UT40, A0A2C9UXM5, A0A2C9VD76, A0A2C9VJH1, A0A2C9VLB9, A0A2C9VN91, A0A2C9VTJ6, A0A2C9W116, A0A2C9W2P9, A0A2C9W6H8
Efflux transmembrane transporter activity, and Nucleoside transporter: A0A2C9U3C5, A0A2C9UI64, A0A2C9ULI7, A0A2C9VD76, A0A2C9VN91
Mixed, incl. Plant UBX domain-containing protein 1, and Nucleoside transporter: A0A2C9UT40, A0A2C9UXM5, A0A2C9VLB9, A0A2C9W116, A0A2C9W2P9
Protein of unknown function (DUF502), and Polyadenylate-binding protein-interacting protein 5/6/7, CUE domain: A0A251L804, A0A251LXS8, A0A2C9U9L6, A0A2C9UB23, A0A2C9UBS6, A0A2C9UGK2, A0A2C9UHC8, A0A2C9UY39, A0A2C9V783, A0A2C9VAQ9, A0A2C9W3V3
Polyadenylate-binding protein-interacting protein 5/6/7, CUE domain, and ABC transporter A: A0A251L804, A0A2C9U9L6, A0A2C9UBS6, A0A2C9UGK2, A0A2C9V783
Mixed, incl. HCO3- transporter family, and Retinal pigment epithelial membrane protein: MANES_S000200, A0A251IPH7, A0A251JSR7, A0A251K4W4, A0A251K8Q2, A0A251KGK6, A0A251KNX0, A0A251KWD6, A0A2C9U0F7, A0A2C9U4S9, A0A2C9U9H7, A0A2C9UAV6, A0A2C9UE53, A0A2C9UFH0, A0A2C9UKF3, A0A2C9UKJ1, A0A2C9UKQ8, A0A2C9URE6, A0A2C9UUM6, A0A2C9UZP2, A0A2C9V019, A0A2C9V0B0, A0A2C9V0J9, A0A2C9V0X2, A0A2C9VAW0, A0A2C9VE77, A0A2C9VHV1, A0A2C9VIQ9, A0A2C9VKM9, A0A2C9VKR2, Rpl23, A0A2C9VSZ3, A0A2C9VT99, A0A2C9VTM2, A0A2C9VV24, A0A2C9VV74, A0A2C9VWJ0, A0A2C9VZ63, A0A2C9VZI4, A0A2C9W3Q8, A0A2C9W4Y1, A0A2C9W4Y2, A0A2C9W4Y3, A0A2C9WA66, A0A2C9WAX4, A0A2C9WBY7, A0A2C9WC53, A0A2C9WDF3, A0A2C9WEJ8, A0A2C9WJS1, A0A2C9WJY5, A0A2C9WKE0, A0A2C9WKN8, A0A2C9WNI3
Mixed, incl. HCO3- transporter family, and Retinal pigment epithelial membrane protein: MANES_S000200, A0A251JSR7, A0A251K4W4, A0A251KGK6, A0A251KNX0, A0A2C9U4S9, A0A2C9U9H7, A0A2C9UAV6, A0A2C9UE53, A0A2C9UFH0, A0A2C9UKF3, A0A2C9UKJ1, A0A2C9UKQ8, A0A2C9UZP2, A0A2C9V0B0, A0A2C9V0J9, A0A2C9VAW0, A0A2C9VE77, A0A2C9VHV1, A0A2C9VIQ9, A0A2C9VKM9, A0A2C9VKR2, Rpl23, A0A2C9VSZ3, A0A2C9VT99, A0A2C9VTM2, A0A2C9VV24, A0A2C9VV74, A0A2C9VWJ0, A0A2C9VZI4, A0A2C9W3Q8, A0A2C9W4Y1, A0A2C9W4Y2, A0A2C9W4Y3, A0A2C9WA66, A0A2C9WAX4, A0A2C9WBY7, A0A2C9WC53, A0A2C9WDF3, A0A2C9WEJ8, A0A2C9WJS1, A0A2C9WJY5, A0A2C9WKE0, A0A2C9WKN8, A0A2C9WNI3
HCO3- transporter family, and Retinal pigment epithelial membrane protein: A0A251JSR7, A0A251KGK6, A0A251KNX0, A0A2C9U9H7, A0A2C9UAV6, A0A2C9UE53, A0A2C9UFH0, A0A2C9UKF3, A0A2C9V0J9, A0A2C9VSZ3, A0A2C9VT99, A0A2C9VTM2, A0A2C9W3Q8, A0A2C9W4Y1, A0A2C9W4Y2, A0A2C9W4Y3, A0A2C9WA66, A0A2C9WAX4, A0A2C9WBY7, A0A2C9WC53, A0A2C9WJY5, A0A2C9WNI3
Retinal pigment epithelial membrane protein, and HCO3- transporter family: A0A251JSR7, A0A2C9U9H7, A0A2C9UE53, A0A2C9UFH0, A0A2C9UKF3, A0A2C9V0J9, A0A2C9W3Q8, A0A2C9W4Y1, A0A2C9W4Y2, A0A2C9W4Y3, A0A2C9WA66
Carotenoid oxygenase, and HCO3- transporter family: A0A251JSR7, A0A2C9UE53, A0A2C9UKF3, A0A2C9W4Y2, A0A2C9W4Y3, A0A2C9WA66
Mixed, incl. Borate transport, and Kinase associated domain 1: A0A2C9VSZ3, A0A2C9VT99, A0A2C9WAX4, A0A2C9WBY7, A0A2C9WC53, A0A2C9WJY5, A0A2C9WNI3
Mixed, incl. Glycosyl transferase family 41, and Microspherule protein 1: MANES_S000200, A0A251K4W4, A0A2C9UKQ8, A0A2C9UZP2, A0A2C9VAW0, A0A2C9VE77, A0A2C9VHV1, A0A2C9VIQ9, Rpl23, A0A2C9VV24, A0A2C9VV74, A0A2C9VWJ0, A0A2C9WDF3, A0A2C9WEJ8, A0A2C9WKE0, A0A2C9WKN8
Mixed, incl. Microspherule protein 1, and Uncharacterised protein family Ycf2: MANES_S000200, A0A2C9UKQ8, A0A2C9UZP2, A0A2C9VIQ9, Rpl23, A0A2C9VWJ0, A0A2C9WDF3, A0A2C9WEJ8, A0A2C9WKE0, A0A2C9WKN8
Poly(A) polymerase, RNA-binding domain, and Exosome (RNase complex): A0A251J9C1, A0A2C9UWA2, A0A2C9UZH8, A0A2C9VM28, A0A2C9VVZ2
Microspherule protein 1, and KANL3/Tex30, alpha/beta hydrolase-like domain: A0A2C9UKQ8, A0A2C9UZP2, A0A2C9VWJ0, A0A2C9WKE0, A0A2C9WKN8
Glycosyl transferase family 41, and Glycosyltransferase 61: A0A251K4W4, A0A2C9VAW0, A0A2C9VE77, A0A2C9VHV1, A0A2C9VV24, A0A2C9VV74
Regulation of DNA demethylation: A0A251IPH7, A0A251K8Q2, A0A251KWD6, A0A2C9V019, A0A2C9VZ63
Tryptophan/tyrosine permease family, and Transmembrane amino acid transporter protein: A0A2C9UDF2, A0A2C9UGE6, A0A2C9UTS9, A0A2C9VL77, A0A2C9VV06, A0A2C9VX60, A0A2C9WJ24
Mixed, incl. Plant-pathogen interaction, and Nitrate transmembrane transport: MANES_S099600, MANES_S017900, MANES_S010000, A0A251JEE8, A0A251JPK9, A0A251KRK4, A0A2C9U2E5, A0A2C9U3N6, A0A2C9U6E6, A0A2C9U8T4, A0A2C9UDU8, A0A2C9UE55, A0A2C9UH86, A0A2C9UHN1, A0A2C9UHV5, A0A2C9UJJ3, A0A2C9UKH8, A0A2C9ULI1, A0A2C9UM09, A0A2C9UN79, A0A2C9UP29, A0A2C9UPJ0, A0A2C9UQP4, A0A2C9URA0, A0A2C9USF3, A0A2C9UT19, A0A2C9UTL5, A0A2C9UVT2, A0A2C9UW45, A0A2C9UXS8, A0A2C9UY77, A0A2C9UZV6, A0A2C9V1B5, A0A2C9V1I4, A0A2C9V2P9, A0A2C9V2U2, A0A2C9V4C7, A0A2C9V4V3, A0A2C9V5C5, A0A2C9V6B3, A0A2C9V6G8, A0A2C9VCB3, A0A2C9VDM6, A0A2C9VGM0, A0A2C9VK16, A0A2C9VRZ1, A0A2C9VU06, A0A2C9VU98, A0A2C9VVU9, A0A2C9VW70, A0A2C9VXU2, A0A2C9W013, A0A2C9W0H8, A0A2C9W4R5, A0A2C9W512, A0A2C9WA15, A0A2C9WBB6, A0A2C9WEU7, A0A2C9WI30, A0A2C9WMH6
Mostly uncharacterized, incl. Nitrate transmembrane transport, and Domain of unknown function DUF547: MANES_S099600, MANES_S010000, A0A251JPK9, A0A251KRK4, A0A2C9U2E5, A0A2C9U8T4, A0A2C9UHN1, A0A2C9UJJ3, A0A2C9UKH8, A0A2C9UM09, A0A2C9UPJ0, A0A2C9UQP4, A0A2C9USF3, A0A2C9UVT2, A0A2C9UW45, A0A2C9UY77, A0A2C9V1B5, A0A2C9V1I4, A0A2C9V6G8, A0A2C9VCB3, A0A2C9VDM6, A0A2C9VRZ1, A0A2C9VU06, A0A2C9VU98, A0A2C9VVU9, A0A2C9VW70, A0A2C9W013, A0A2C9W4R5, A0A2C9WEU7, A0A2C9WI30, A0A2C9WMH6
Mostly uncharacterized, incl. Domain of unknown function DUF547, and Death-like domain superfamily: MANES_S099600, A0A251JPK9, A0A251KRK4, A0A2C9U2E5, A0A2C9UHN1, A0A2C9UJJ3, A0A2C9UKH8, A0A2C9UM09, A0A2C9UQP4, A0A2C9V1B5, A0A2C9V1I4, A0A2C9VDM6, A0A2C9VRZ1, A0A2C9VU06, A0A2C9VU98, A0A2C9VVU9, A0A2C9VW70, A0A2C9W013, A0A2C9W4R5, A0A2C9WEU7, A0A2C9WI30, A0A2C9WMH6
Mostly uncharacterized, incl. Domain of unknown function DUF547, and Ternary complex factor MIP1, leucine-zipper: MANES_S099600, A0A251JPK9, A0A251KRK4, A0A2C9U2E5, A0A2C9UHN1, A0A2C9UJJ3, A0A2C9UKH8, A0A2C9UQP4, A0A2C9V1I4, A0A2C9VDM6, A0A2C9VU06, A0A2C9VU98, A0A2C9W013, A0A2C9WMH6
Mixed, incl. Domain of unknown function DUF547, and Ternary complex factor MIP1, leucine-zipper: A0A251JPK9, A0A251KRK4, A0A2C9UHN1, A0A2C9V1I4, A0A2C9VU98
Mixed, incl. Manganese ion binding, and UDP-glucoronosyl and UDP-glucosyl transferase: A0A2C9UJJ3, A0A2C9UKH8, A0A2C9VU06, A0A2C9W013, A0A2C9WMH6
Mixed, incl. Death-like domain superfamily, and AT-hook motif nuclear-localized protein 15-29: A0A2C9UM09, A0A2C9V1B5, A0A2C9VRZ1, A0A2C9VVU9, A0A2C9VW70
Mixed, incl. Protein O-linked fucosylation, and Rho termination factor, N-terminal domain: MANES_S010000, A0A2C9U8T4, A0A2C9UPJ0, A0A2C9UW45, A0A2C9V6G8
Mixed, incl. RPM1-interacting protein 4/NOI4, and ADP binding: MANES_S017900, A0A251JEE8, A0A2C9U3N6, A0A2C9U6E6, A0A2C9UDU8, A0A2C9UE55, A0A2C9UH86, A0A2C9UHV5, A0A2C9ULI1, A0A2C9UN79, A0A2C9UP29, A0A2C9URA0, A0A2C9UT19, A0A2C9UTL5, A0A2C9UXS8, A0A2C9UZV6, A0A2C9V2P9, A0A2C9V2U2, A0A2C9V4C7, A0A2C9V4V3, A0A2C9V5C5, A0A2C9V6B3, A0A2C9VGM0, A0A2C9VK16, A0A2C9VXU2, A0A2C9W0H8, A0A2C9W512, A0A2C9WA15, A0A2C9WBB6
